Organism: Saccharopolyspora hirsuta. Proteins placed by automatic annotation (unreviewed entries).

Sub-pathway: (R)-pantoate from 3-methyl-2-oxobutanoate
Step 1 of 2: 3-methyl-2-oxobutanoate hydroxymethyltransferase (EC 2.1.2.11). Genes: panB (F1721_30795, A0A5M7BDT0)
  (6R)-5,10-methylene-5,6,7,8-tetrahydrofolate + 3-methyl-2-oxobutanoate + H2O = 2-dehydropantoate + (6S)-5,6,7,8-tetrahydrofolate [RHEA:11824]
Step 2 of 2: 2-dehydropantoate 2-reductase (EC 1.1.1.169). Genes: F1721_23185 (A0A5M7BLV2)
  (R)-pantoate + NADP(+) = 2-dehydropantoate + NADPH + H(+) [RHEA:16233]

Sub-pathway: beta-alanine from L-aspartate
Step 1 of 1: aspartate 1-decarboxylase (EC 4.1.1.11). Genes: panD (F1721_25195, A0A5M7BQZ3)
  L-aspartate + H(+) = beta-alanine + CO2 [RHEA:19497]

Sub-pathway: (R)-pantothenate from (R)-pantoate and beta-alanine
Step 1 of 1: pantoate--beta-alanine ligase (AMP-forming) (EC 6.3.2.1). Genes: panC (F1721_25200, A0A5M7BIV4)
  (R)-pantoate + beta-alanine + ATP = (R)-pantothenate + AMP + diphosphate + H(+) [RHEA:10912]

Pathway: (R)-pantothenate biosynthesis (cofactor biosynthesis) in Saccharopolyspora hirsuta.
